Regulon: Ciclev10026414m.g targets
Species: Citrus clementina
Database: PlantRegMap
Method: promoter scan with the factor's binding motif, no further support

Genes with the motif in their promoter (344):
Ciclev10000126m.g, Ciclev10000420m.g, Ciclev10000425m.g, Ciclev10000466m.g, Ciclev10000874m.g, Ciclev10001072m.g, Ciclev10001184m.g, Ciclev10001268m.g, Ciclev10001341m.g, Ciclev10001413m.g, Ciclev10001508m.g, Ciclev10001534m.g, Ciclev10001564m.g, Ciclev10001627m.g, Ciclev10001677m.g, Ciclev10001729m.g, Ciclev10001807m.g, Ciclev10001888m.g, Ciclev10001975m.g, Ciclev10001991m.g, Ciclev10002008m.g, Ciclev10002026m.g, Ciclev10002050m.g, Ciclev10002054m.g, Ciclev10002486m.g,
Ciclev10003014m.g, Ciclev10003174m.g, Ciclev10003192m.g, Ciclev10003278m.g, Ciclev10003288m.g, Ciclev10003604m.g, Ciclev10003700m.g, Ciclev10003783m.g, Ciclev10004251m.g, Ciclev10004252m.g, Ciclev10004253m.g, Ciclev10004291m.g, Ciclev10004317m.g, Ciclev10004864m.g, Ciclev10004918m.g, Ciclev10005075m.g, Ciclev10005317m.g, Ciclev10005402m.g, Ciclev10005493m.g, Ciclev10005530m.g, Ciclev10005602m.g, Ciclev10005764m.g, Ciclev10005805m.g, Ciclev10005912m.g, Ciclev10006106m.g,
Ciclev10006202m.g, Ciclev10006453m.g, Ciclev10006471m.g, Ciclev10006493m.g, Ciclev10006546m.g, Ciclev10006562m.g, Ciclev10006643m.g, Ciclev10006720m.g, Ciclev10006727m.g, Ciclev10006774m.g, Ciclev10006889m.g, Ciclev10006910m.g, Ciclev10006990m.g, Ciclev10006997m.g, Ciclev10007027m.g, Ciclev10007119m.g, Ciclev10007178m.g, Ciclev10007375m.g, Ciclev10007376m.g, Ciclev10007511m.g, Ciclev10007528m.g, Ciclev10007564m.g, Ciclev10007765m.g, Ciclev10007792m.g, Ciclev10007905m.g,
Ciclev10008218m.g, Ciclev10008229m.g, Ciclev10008325m.g, Ciclev10008616m.g, Ciclev10008832m.g, Ciclev10008884m.g, Ciclev10009016m.g, Ciclev10009049m.g, Ciclev10009282m.g, Ciclev10009645m.g, Ciclev10009915m.g, Ciclev10009946m.g, Ciclev10010102m.g, Ciclev10010170m.g, Ciclev10010186m.g, Ciclev10010254m.g, Ciclev10010282m.g, Ciclev10010643m.g, Ciclev10010682m.g, Ciclev10010752m.g, Ciclev10010759m.g, Ciclev10010872m.g, Ciclev10010989m.g, Ciclev10011199m.g, Ciclev10011203m.g,
Ciclev10011304m.g, Ciclev10011305m.g, Ciclev10011435m.g, Ciclev10011632m.g, Ciclev10011909m.g, Ciclev10012142m.g, Ciclev10012232m.g, Ciclev10012398m.g, Ciclev10012618m.g, Ciclev10012654m.g, Ciclev10012686m.g, Ciclev10013045m.g, Ciclev10013046m.g, Ciclev10013191m.g, Ciclev10013497m.g, Ciclev10013667m.g, Ciclev10013684m.g, Ciclev10013719m.g, Ciclev10013924m.g, Ciclev10014028m.g, Ciclev10014088m.g, Ciclev10014152m.g, Ciclev10014202m.g, Ciclev10014224m.g, Ciclev10014620m.g,
Ciclev10014760m.g, Ciclev10014770m.g, Ciclev10014840m.g, Ciclev10014983m.g, Ciclev10015137m.g, Ciclev10015269m.g, Ciclev10015278m.g, Ciclev10015290m.g, Ciclev10015331m.g, Ciclev10015347m.g, Ciclev10015558m.g, Ciclev10015684m.g, Ciclev10015702m.g, Ciclev10015827m.g, Ciclev10015841m.g, Ciclev10015910m.g, Ciclev10015989m.g, Ciclev10015995m.g, Ciclev10016032m.g, Ciclev10016229m.g, Ciclev10016289m.g, Ciclev10016441m.g, Ciclev10016532m.g, Ciclev10016637m.g, Ciclev10016655m.g,
Ciclev10016661m.g, Ciclev10016689m.g, Ciclev10016769m.g, Ciclev10016841m.g, Ciclev10016848m.g, Ciclev10016907m.g, Ciclev10016995m.g, Ciclev10017243m.g, Ciclev10017448m.g, Ciclev10017514m.g, Ciclev10017529m.g, Ciclev10017615m.g, Ciclev10017622m.g, Ciclev10017659m.g, Ciclev10017859m.g, Ciclev10017877m.g, Ciclev10018143m.g, Ciclev10018151m.g, Ciclev10018217m.g, Ciclev10018571m.g, Ciclev10018627m.g, Ciclev10018689m.g, Ciclev10018695m.g, Ciclev10018707m.g, Ciclev10018742m.g,
Ciclev10018747m.g, Ciclev10018914m.g, Ciclev10019116m.g, Ciclev10019120m.g, Ciclev10019134m.g, Ciclev10019140m.g, Ciclev10019302m.g, Ciclev10019435m.g, Ciclev10019467m.g, Ciclev10019497m.g, Ciclev10019509m.g, Ciclev10019512m.g, Ciclev10019590m.g, Ciclev10019644m.g, Ciclev10019677m.g, Ciclev10019884m.g, Ciclev10020012m.g, Ciclev10020068m.g, Ciclev10020097m.g, Ciclev10020150m.g, Ciclev10020160m.g, Ciclev10020642m.g, Ciclev10020680m.g, Ciclev10020742m.g, Ciclev10020805m.g,
Ciclev10020822m.g, Ciclev10020845m.g, Ciclev10020883m.g, Ciclev10020894m.g, Ciclev10020897m.g, Ciclev10021379m.g, Ciclev10021508m.g, Ciclev10021587m.g, Ciclev10021745m.g, Ciclev10021753m.g, Ciclev10021806m.g, Ciclev10022024m.g, Ciclev10022088m.g, Ciclev10022100m.g, Ciclev10022439m.g, Ciclev10022542m.g, Ciclev10022661m.g, Ciclev10022667m.g, Ciclev10022738m.g, Ciclev10022900m.g, Ciclev10023258m.g, Ciclev10023272m.g, Ciclev10023327m.g, Ciclev10023372m.g, Ciclev10023394m.g,
Ciclev10023414m.g, Ciclev10023434m.g, Ciclev10023502m.g, Ciclev10023584m.g, Ciclev10023599m.g, Ciclev10023609m.g, Ciclev10023636m.g, Ciclev10023653m.g, Ciclev10023654m.g, Ciclev10023701m.g, Ciclev10023733m.g, Ciclev10023769m.g, Ciclev10023787m.g, Ciclev10023827m.g, Ciclev10023858m.g, Ciclev10023928m.g, Ciclev10024051m.g, Ciclev10024092m.g, Ciclev10024141m.g, Ciclev10024259m.g, Ciclev10024274m.g, Ciclev10024289m.g, Ciclev10024304m.g, Ciclev10024322m.g, Ciclev10024424m.g,
Ciclev10024451m.g, Ciclev10024483m.g, Ciclev10024486m.g, Ciclev10024510m.g, Ciclev10024583m.g, Ciclev10024604m.g, Ciclev10024659m.g, Ciclev10024720m.g, Ciclev10024803m.g, Ciclev10024899m.g, Ciclev10025154m.g, Ciclev10025179m.g, Ciclev10025202m.g, Ciclev10025385m.g, Ciclev10025511m.g, Ciclev10025537m.g, Ciclev10025654m.g, Ciclev10025703m.g, Ciclev10025742m.g, Ciclev10025821m.g, Ciclev10025927m.g, Ciclev10025940m.g, Ciclev10026197m.g, Ciclev10026298m.g, Ciclev10026628m.g,
Ciclev10026666m.g, Ciclev10026732m.g, Ciclev10027010m.g, Ciclev10027033m.g, Ciclev10027257m.g, Ciclev10027422m.g, Ciclev10027477m.g, Ciclev10027530m.g, Ciclev10027820m.g, Ciclev10028076m.g, Ciclev10028252m.g, Ciclev10028341m.g, Ciclev10028530m.g, Ciclev10028531m.g, Ciclev10028565m.g, Ciclev10028588m.g, Ciclev10028634m.g, Ciclev10028647m.g, Ciclev10028799m.g, Ciclev10029016m.g, Ciclev10029225m.g, Ciclev10029300m.g, Ciclev10029414m.g, Ciclev10029704m.g, Ciclev10029794m.g,
Ciclev10029976m.g, Ciclev10030063m.g, Ciclev10030215m.g, Ciclev10030251m.g, Ciclev10030352m.g, Ciclev10030394m.g, Ciclev10030740m.g, Ciclev10030758m.g, Ciclev10030941m.g, Ciclev10031007m.g, Ciclev10031307m.g, Ciclev10031309m.g, Ciclev10031311m.g, Ciclev10031404m.g, Ciclev10031415m.g, Ciclev10031497m.g, Ciclev10031553m.g, Ciclev10031608m.g, Ciclev10031749m.g, Ciclev10031878m.g, Ciclev10032010m.g, Ciclev10032359m.g, Ciclev10032483m.g, Ciclev10032689m.g, Ciclev10033000m.g,
Ciclev10033013m.g, Ciclev10033104m.g, Ciclev10033192m.g, Ciclev10033304m.g, Ciclev10033321m.g, Ciclev10033367m.g, Ciclev10033403m.g, Ciclev10033485m.g, Ciclev10033516m.g, Ciclev10033521m.g, Ciclev10033559m.g, Ciclev10033561m.g, Ciclev10033626m.g, Ciclev10033710m.g, Ciclev10033856m.g, Ciclev10033882m.g, Ciclev10033947m.g, Ciclev10033966m.g, Ciclev10033996m.g
